# D-Amino acid metabolism - Hahella sp. KA22
KEGG pathway hahe00470
Organism: Hahella sp. KA22 (Prokaryotes > Bacteria > other Gammaproteobacteria > Hahella)
The steps and any description are KEGG's general ones. This genome's genes are matched to them by orthology.
Only part of this genome's gene assignments is listed here.
Class: Metabolism > Metabolism of other amino acids

Reactions
  L-Arginine <=> D-Arginine (R00567, EC 5.1.1.10). Catalysed by amino-acid racemase: ENC22_01820.
  L-Alanine <=> D-Alanine (R00401, EC 5.1.1.1). Catalysed by alanine racemase: alr (ENC22_22135).
  D-Alanine => O-D-Alanyl-poly(ribitol phosphate). ATP + D-Alanine + Poly(ribitol phosphate) <=> AMP + Diphosphate + O-D-Alanyl-poly(ribitol phosphate) (R02718, EC 6.1.1.13). Catalysed by D-alanine--poly(phosphoribitol) ligase subunit 1: ENC22_15455.
  L-Aspartate <=> D-Aspartate (R00491, EC 5.1.1.13). Catalysed by aspartate racemase: ENC22_12645.
  L-Glutamine <=> D-Glutamine (R00579, EC 5.1.1.10). Catalysed by amino-acid racemase: ENC22_01820.
  D-Glutamine => D-Glutamate. D-Glutamine + H2O <=> D-Glutamate + Ammonia (R01579, EC 3.5.1.2). Catalysed by glutaminase: ENC22_30380.
  L-Serine <=> D-Serine (R00589, EC 5.1.1.10). Catalysed by amino-acid racemase: ENC22_01820.
  L-Ornithine <=> D-Ornithine (R00672, EC 5.1.1.10). Catalysed by amino-acid racemase: ENC22_01820.
  L-Cysteine <=> D-Cysteine (R00903, EC 5.1.1.10). Catalysed by amino-acid racemase: ENC22_01820.
  LL-2,6-Diaminoheptanedioate <=> meso-2,6-Diaminoheptanedioate (R02735, EC 5.1.1.7). Catalysed by diaminopimelate epimerase: ENC22_01395, ENC22_14055.
  meso-2,6-Diaminoheptanedioate => L-Lysine. meso-2,6-Diaminoheptanedioate <=> L-Lysine + CO2 (R00451, EC 4.1.1.20). Catalysed by diaminopimelate decarboxylase: lysA (ENC22_01390).
  L-Lysine <=> D-Lysine (R00460, EC 5.1.1.10). Catalysed by amino-acid racemase: ENC22_01820.
